Pathway: Nicotinate and nicotinamide metabolism - Fructobacillus americanaquae
KEGG pathway fru00760
Organism: Fructobacillus americanaquae (Prokaryotes > Bacteria > Bacilli > Fructobacillus)
Genes are placed on KEGG's reference pathway by orthology. The organism may not use every step.
Class: Metabolism > Metabolism of cofactors and vitamins

Reactions:
- Nicotinate D-ribonucleotide <=> Deamino-NAD+. ATP + Nicotinate D-ribonucleotide <=> Diphosphate + Deamino-NAD+ (R03005, EC 2.7.7.1). Catalysed by HTH-type transcriptional regulator, transcriptional repressor of NAD biosynthesis genes: M3M36_01905.
- Deamino-NAD+ => NAD+. ATP + Deamino-NAD+ + Ammonia <=> AMP + Diphosphate + NAD+ (R00189, EC 6.3.1.5). Catalysed by NAD+ synthase: nadE (M3M36_05670).
- Nicotinate D-ribonucleotide <=> Nicotinate. Nicotinate D-ribonucleotide + Diphosphate + ADP + Orthophosphate <=> Nicotinate + 5-Phospho-alpha-D-ribose 1-diphosphate + ATP + H2O + H+ (R01724, EC 6.3.4.21). Catalysed by nicotinate phosphoribosyltransferase: M3M36_05675.
- Nicotinamide D-ribonucleotide <=> NAD+. ATP + Nicotinamide D-ribonucleotide <=> Diphosphate + NAD+ (R00137, EC 2.7.7.1). Catalysed by HTH-type transcriptional regulator, transcriptional repressor of NAD biosynthesis genes: M3M36_01905.
- NAD+ => NADP+. ATP + NAD+ <=> ADP + NADP+ (R00104, EC 2.7.1.23). Catalysed by NAD+ kinase: M3M36_06160.
- NAD+ => Nicotinamide. NAD+ + Histone N6-acetyl-L-lysine + H2O <=> Nicotinamide + Histone-L-lysine + O-Acetyl-ADP-ribose + H+ (R10633, EC 2.3.1.286). Catalysed by NAD-dependent protein deacetylase/lipoamidase: M3M36_04520.
- NAD+ => Nicotinamide. NAD+ + Protein N6-acetyl-L-lysine + H2O <=> Nicotinamide + Protein lysine + O-Acetyl-ADP-ribose + H+ (R10634, EC 2.3.1.286). Catalysed by NAD-dependent protein deacetylase/lipoamidase: M3M36_04520.
- Nicotinamide D-ribonucleotide <=> Nicotinamide. Nicotinamide D-ribonucleotide + Diphosphate <=> Nicotinamide + 5-Phospho-alpha-D-ribose 1-diphosphate (R01271, EC 2.4.2.12). Catalysed by nicotinamide phosphoribosyltransferase: M3M36_01620.
- Nicotinamide-beta-riboside => Nicotinamide D-ribonucleotide. ATP + Nicotinamide-beta-riboside <=> ADP + Nicotinamide D-ribonucleotide (R02324, EC 2.7.1.22). Catalysed by HTH-type transcriptional regulator, transcriptional repressor of NAD biosynthesis genes: M3M36_01905.
